# External stimuli response > light > UV-A/blue light

Organism: Solanum lycopersicum
Source: MapMan bin assignment (MapMan store resource 539)

External stimuli response > light > UV-A/blue light > cryptochrome-mediated photoperception (26):
- bHLH1 (basic helix-loop-helix)
- CRY1a (cryptochrome 1)
- Cry1b (cryptochrome 1b)
- CRY2 (cryptochrome 2)
- Cry3 (cryptochrome DASH, chloroplastic/mitochondrial-like)
- LOC101248211 (basic helix-loop-helix protein 80-like)
- LOC101248972 (transcription factor BHLH094)
- LOC101251469 (transcription factor bHLH74)
- LOC101252363 (transcription factor BEE 2)
- LOC101252729 (transcription factor bHLH63)
- LOC101254201 (transcription factor bHLH49)
- LOC101257162 (transcription factor BHLH089-like)
- LOC101257639 (transcription factor BEE 1-like)
- LOC101258849 (transcription factor bHLH75)
- LOC101258908 (transcription factor bHLH48)
- LOC101261258 (transcription factor bHLH49-like)
- LOC101262401 (transcription factor bHLH78-like)
- LOC101263721 (basic helix-loop-helix (bHLH) DNA-binding superfamily protein)
- LOC101264052 (uncharacterized LOC101264052)
- LOC101266900 (transcription factor HBI1)
- LOC101268319 (transcription factor bHLH62)
- Solyc03g119390
- Solyc04g005220
- Solyc09g057710
- Solyc11g068380
- Solyc11g068390

External stimuli response > light > UV-A/blue light > phototropin-mediated photoperception (8):
LOC101267506 LOC101259171 LOC101263562 PHOT1 LOC101252996 LOC101264929 PHOT2 Solyc06g053730

External stimuli response > light > UV-A/blue light > zeitlupe-mediated photoperception (4):
LOC101255788 LOC101258346 Solyc07g017750 Solyc01g005300

External stimuli response > light > UV-A/blue light > PLP-mediated photoperception (2):
- LLP (LOV/LOV protein)
- LOC101255122 (protein TWIN LOV 1-like)

Identifier: 26.1.2
Parent bin: External stimuli response > light
Child terms with annotated genes: External stimuli response > light > UV-A/blue light > cryptochrome-mediated photoperception (26); External stimuli response > light > UV-A/blue light > phototropin-mediated photoperception (8); External stimuli response > light > UV-A/blue light > zeitlupe-mediated photoperception (4); External stimuli response > light > UV-A/blue light > PLP-mediated photoperception (2)
